Gluconeogenesis in Hallella mizrahii

Class: Carbohydrate biosynthesis. Proteins placed by automatic annotation (unreviewed entries).

Member: fructose-bisphosphatase (EC 3.1.3.11). Genes: fbp (FYJ73_01290, A0A7K0KBM3)
  beta-D-fructose 1,6-bisphosphate + H2O = beta-D-fructose 6-phosphate + phosphate [RHEA:11064]
Member: glucose-6-phosphate isomerase (EC 5.3.1.9). Genes: pgi (FYJ73_13990, A0A7K0KIK7)
  alpha-D-glucose 6-phosphate = beta-D-fructose 6-phosphate [RHEA:11816]
Member: triose-phosphate isomerase (EC 5.3.1.1). Genes: tpiA (FYJ73_10310, A0A7K0KGJ8)
  D-glyceraldehyde 3-phosphate = dihydroxyacetone phosphate [RHEA:18585]
Member: phosphoenolpyruvate carboxykinase (ATP) (EC 4.1.1.49). Genes: pckA (FYJ73_02010, A0A7K0KC65)
  oxaloacetate + ATP = phosphoenolpyruvate + ADP + CO2 [RHEA:18617]
